L-methionine biosynthesis via de novo pathway in Helicobacter cetorum MIT 99-5656

Class: Amino-acid biosynthesis. Proteins placed by automatic annotation (unreviewed entries).

Sub-pathway: L-homoserine from L-aspartate
Step 1 of 3: aspartate kinase (EC 2.7.2.4). Genes: HCD_07720 (I0EUB2)
  L-aspartate + ATP = 4-phospho-L-aspartate + ADP [RHEA:23776]
Step 2 of 3: aspartate-semialdehyde dehydrogenase (EC 1.2.1.11). Genes: asd (HCD_02795, I0ERK8)
  L-aspartate 4-semialdehyde + phosphate + NADP(+) = 4-phospho-L-aspartate + NADPH + H(+) [RHEA:24284]
Step 3 of 3: homoserine dehydrogenase (EC 1.1.1.3). Genes: HCD_05760 (I0ET85)
  L-homoserine + NADP(+) = L-aspartate 4-semialdehyde + NADPH + H(+) [RHEA:15761]
